# Terpenoid backbone biosynthesis - Methanopyrus kandleri
KEGG pathway mka00900
Organism: Methanopyrus kandleri (Prokaryotes > Archaea > Methanobacteriota > Methanopyrus)
The steps and any description are KEGG's general ones. This genome's genes are matched to them by orthology.
Class: Metabolism > Metabolism of terpenoids and polyketides

[C5 isoprenoid biosynthesis, mevalonate pathway, archaea (module M00849, complete in this genome)]
1. Acetyl-CoA <=> Acetoacetyl-CoA. 2 Acetyl-CoA <=> CoA + Acetoacetyl-CoA (R00238, EC 2.3.1.9). Catalysed by acetyl-CoA C-acetyltransferase: MK1378.
2. Acetoacetyl-CoA + Acetyl-CoA => (S)-3-Hydroxy-3-methylglutaryl-CoA. (S)-3-Hydroxy-3-methylglutaryl-CoA + CoA <=> Acetyl-CoA + H2O + Acetoacetyl-CoA (R01978, EC 2.3.3.10). Catalysed by hydroxymethylglutaryl-CoA synthase: pksG (MK1379).
3. (S)-3-Hydroxy-3-methylglutaryl-CoA => (R)-Mevalonate. (R)-Mevalonate + CoA + 2 NADP+ <=> (S)-3-Hydroxy-3-methylglutaryl-CoA + 2 NADPH + 2 H+ (R02082, EC 1.1.1.34). Catalysed by hydroxymethylglutaryl-CoA reductase (NADPH): hmg1 (MK0355).
4. (R)-Mevalonate => (R)-5-Phosphomevalonate. ATP + (R)-Mevalonate <=> ADP + (R)-5-Phosphomevalonate (R02245, EC 2.7.1.36). Catalysed by mevalonate kinase: erg12 (MK0993).
5. (R)-5-Phosphomevalonate => trans-Anhydromevalonate 5-phosphate. (R)-5-Phosphomevalonate <=> trans-Anhydromevalonate 5-phosphate + H2O (R12894, EC 4.2.1.182). Catalysed by phosphomecalonate degydratase small subunit: MK1486; phosphomecalonate degydratase large subunit: MK1639.
6. trans-Anhydromevalonate 5-phosphate => Isopentenyl phosphate. trans-Anhydromevalonate 5-phosphate <=> Isopentenyl phosphate + CO2 (R12895, EC 4.1.1.126). Catalysed by flavin prenyltransferase: ubiX (MK1465); anhydromevalonate phosphate decarboxylase: ubiD (MK0234).
7. From the product of step 3: (R)-Mevalonate => (R)-Mevalonate 3-phosphate. Reaction R10779. No gene is listed for this step.
8. (R)-Mevalonate 3-phosphate => (R)-Mevalonate 3,5-bisphosphate. Reaction R10780. No gene is listed for this step.
9. (R)-Mevalonate 3,5-bisphosphate => Isopentenyl phosphate. Reaction R10781. No gene is listed for this step.
10. Isopentenyl phosphate => Isopentenyl diphosphate. ATP + Isopentenyl phosphate <=> ADP + Isopentenyl diphosphate (R10093, EC 2.7.4.26). Catalysed by isopentenyl phosphate kinase: MK0777.
11. Isopentenyl diphosphate <=> Dimethylallyl diphosphate (R01123, EC 5.3.3.2). Catalysed by isopentenyl-diphosphate Delta-isomerase: lldD (MK0776).

[C10-C20 isoprenoid biosynthesis, bacteria (module M00364, complete in this genome)]
1. Dimethylallyl diphosphate + Isopentenyl diphosphate => Geranyl diphosphate. Dimethylallyl diphosphate + Isopentenyl diphosphate <=> Diphosphate + Geranyl diphosphate (R01658, EC 2.5.1.1). Catalysed by geranylgeranyl diphosphate synthase, type I: ispA (MK0774).
2. Geranyl diphosphate + Isopentenyl diphosphate => trans,trans-Farnesyl diphosphate. Geranyl diphosphate + Isopentenyl diphosphate <=> Diphosphate + trans,trans-Farnesyl diphosphate (R02003, EC 2.5.1.10). Catalysed by geranylgeranyl diphosphate synthase, type I: ispA.
3. trans,trans-Farnesyl diphosphate + Isopentenyl diphosphate => Geranylgeranyl diphosphate. trans,trans-Farnesyl diphosphate + Isopentenyl diphosphate <=> Diphosphate + Geranylgeranyl diphosphate (R02061, EC 2.5.1.29). Catalysed by geranylgeranyl diphosphate synthase, type I: ispA.

[Further reactions]
- Geranylgeranyl diphosphate => tritrans,heptacis-Undecaprenyl diphosphate. Geranylgeranyl diphosphate + 7 Isopentenyl diphosphate <=> 7 Diphosphate + tritrans,heptacis-Undecaprenyl diphosphate (R09730, EC 2.5.1.89). Catalysed by tritrans,polycis-undecaprenyl-diphosphate synthase [geranylgeranyl-diphosphate specific]: uppS (MK0767).

[Modules complete in this genome]
- C10-C20 isoprenoid biosynthesis, bacteria (M00364)
- C10-C20 isoprenoid biosynthesis, archaea (M00365)
- C5 isoprenoid biosynthesis, mevalonate pathway, archaea (M00849)
